Organism: Pseudoalteromonas phenolica. Proteins placed by automatic annotation (unreviewed entries).

Sub-pathway: pyridoxal 5'-phosphate from pyridoxine 5'-phosphate
Step 1 of 1: pyridoxal 5'-phosphate synthase (EC 1.4.3.5). Genes: pdxH (PP2015_2486, A0A0S2K3V0)
  pyridoxine 5'-phosphate + O2 = pyridoxal 5'-phosphate + H2O2 [RHEA:15149]
  pyridoxamine 5'-phosphate + O2 + H2O = pyridoxal 5'-phosphate + H2O2 + NH4(+) [RHEA:15817]

Pathway: pyridoxal 5'-phosphate salvage (cofactor metabolism) in Pseudoalteromonas phenolica.
